Organism: Bacteroides salyersiae CL02T12C01. Proteins placed by automatic annotation (unreviewed entries).

Sub-pathway: FMN from riboflavin (ATP route)
Step 1 of 1: riboflavin kinase (EC 2.7.1.26); FAD synthase (EC 2.7.7.2). Genes: HMPREF1071_01982 (I9T749)
  riboflavin + ATP = FMN + ADP + H(+) [RHEA:14357]
  FMN + ATP + H(+) = FAD + diphosphate [RHEA:17237]

Pathway: FMN biosynthesis (cofactor biosynthesis) in Bacteroides salyersiae CL02T12C01.
